Regulon: Cagra.2300s0004 targets
Species: Capsella grandiflora
Database: PlantRegMap
Method: promoter scan with the factor's binding motif, no further support

Genes with the motif in their promoter (154):
Cagra.0003s0018, Cagra.0026s0014, Cagra.0050s0006, Cagra.0084s0075, Cagra.0084s0076, Cagra.0090s0017, Cagra.0096s0088, Cagra.0114s0051, Cagra.0133s0018, Cagra.0133s0019, Cagra.0133s0108, Cagra.0147s0020, Cagra.0147s0021, Cagra.0179s0031, Cagra.0179s0044, Cagra.0228s0066, Cagra.0239s0047, Cagra.0277s0021, Cagra.0301s0098, Cagra.0352s0007, Cagra.0352s0032, Cagra.0380s0010, Cagra.0450s0015, Cagra.0456s0001, Cagra.0483s0027,
Cagra.0495s0012, Cagra.0542s0053, Cagra.0568s0164, Cagra.0568s0222, Cagra.0578s0056, Cagra.0596s0052, Cagra.0596s0062, Cagra.0635s0048, Cagra.0650s0009, Cagra.0664s0054, Cagra.0664s0056, Cagra.0686s0064, Cagra.0747s0001, Cagra.0796s0021, Cagra.0796s0022, Cagra.0799s0021, Cagra.0888s0002, Cagra.0888s0003, Cagra.0909s0019, Cagra.0917s0029, Cagra.0917s0030, Cagra.0917s0071, Cagra.10413s0003, Cagra.1043s0015, Cagra.1085s0030,
Cagra.11075s0001, Cagra.1111s0004, Cagra.11216s0005, Cagra.11546s0013, Cagra.1189s0054, Cagra.1194s0047, Cagra.1194s0048, Cagra.1194s0067, Cagra.1225s0036, Cagra.1226s0054, Cagra.12328s0002, Cagra.12328s0003, Cagra.1268s0012, Cagra.1310s0007, Cagra.1317s0026, Cagra.1317s0072, Cagra.1329s0012, Cagra.1336s0023, Cagra.1361s0012, Cagra.13766s0001, Cagra.1390s0030, Cagra.1398s0019, Cagra.1472s0009, Cagra.15036s0036, Cagra.1508s0064,
Cagra.1508s0120, Cagra.15322s0007, Cagra.1595s0012, Cagra.1597s0009, Cagra.16111s0009, Cagra.1619s0008, Cagra.1642s0092, Cagra.1655s0024, Cagra.1671s0024, Cagra.1671s0025, Cagra.1671s0226, Cagra.1725s0024, Cagra.17308s0004, Cagra.1772s0012, Cagra.1772s0035, Cagra.1787s0003, Cagra.17910s0001, Cagra.1968s0036, Cagra.1968s0093, Cagra.1968s0101, Cagra.1995s0007, Cagra.2007s0011, Cagra.2007s0012, Cagra.2007s0037, Cagra.2026s0007,
Cagra.2098s0081, Cagra.2175s0021, Cagra.2175s0029, Cagra.2236s0009, Cagra.2315s0006, Cagra.2337s0009, Cagra.2346s0022, Cagra.23907s0011, Cagra.2438s0016, Cagra.2438s0032, Cagra.2774s0012, Cagra.2848s0069, Cagra.30336s0001, Cagra.3060s0005, Cagra.3126s0017, Cagra.3134s0001, Cagra.3166s0033, Cagra.3206s0001, Cagra.3373s0035, Cagra.3501s0114, Cagra.3501s0157, Cagra.3517s0015, Cagra.3517s0045, Cagra.3706s0012, Cagra.3930s0005,
Cagra.4063s0005, Cagra.4082s0024, Cagra.4082s0025, Cagra.4290s0012, Cagra.4331s0005, Cagra.4354s0025, Cagra.4395s0003, Cagra.4395s0051, Cagra.4395s0186, Cagra.4497s0014, Cagra.4894s0034, Cagra.5017s0005, Cagra.5059s0008, Cagra.5497s0015, Cagra.5497s0022, Cagra.5862s0006, Cagra.6011s0007, Cagra.6011s0023, Cagra.6133s0011, Cagra.6170s0001, Cagra.6254s0024, Cagra.6515s0001, Cagra.6624s0012, Cagra.6845s0014, Cagra.7167s0009,
Cagra.7750s0001, Cagra.7865s0024, Cagra.8193s0004, Cagra.9801s0006
